Organism: Oryza sativa japonica
Source: OryzaCyc PMN 17 (computationally predicted pathway/genome database)

Reaction steps:
1. (indol-3-yl)acetate + L-glutamate + ATP => H+ + (indol-3-yl)acetyl-L-glutamate + AMP + pyrophosphate (EC 6.3)
   enzyme: enzyme, encoded by Os05g0500900, Os07g0592600, Os07g0671500, Os11g0528700, Os07g0576500, Os06g0499500, Os01g0785400, Os01g0764800, Os05g0143800, Os07g0576100
2. (indol-3-yl)acetyl-L-glutamate + Glucosylated-Glucose-Acceptors => N-(β-D-glucosyl)-(indol-3-yl)acetyl-L-glutamate + Non-Glucosylated-Glucose-Acceptors (EC 2.4.1)
   no enzyme is linked to this step in the database
3. N-(β-D-glucosyl)-(indol-3-yl)acetyl-L-glutamate + H2O => N-β-D-glucosyl-(indol-3-yl)acetate + L-glutamate (EC 3.5.1)
   no enzyme is linked to this step in the database
4. (indol-3-yl)acetate + L-aspartate + ATP => H+ + (indol-3-yl)acetyl-L-aspartate + AMP + pyrophosphate (EC 6.3)
   enzyme: enzyme, encoded by Os05g0500900, Os07g0592600, Os07g0671500, Os11g0528700, Os07g0576500, Os06g0499500, Os01g0785400, Os01g0764800, Os05g0143800, Os07g0576100
5. (indol-3-yl)acetyl-L-aspartate + Glucosylated-Glucose-Acceptors => N-β-D-glucosyl-(indol-3-yl)acetyl-L-aspartate + Non-Glucosylated-Glucose-Acceptors (EC 2.4.1)
   no enzyme is linked to this step in the database
6. N-β-D-glucosyl-(indol-3-yl)acetyl-L-aspartate + H2O => N-β-D-glucosyl-(indol-3-yl)acetate + L-aspartate (EC 3.5.1)
   no enzyme is linked to this step in the database
7. (indol-3-yl)acetate + Glucosylated-Glucose-Acceptors => N-β-D-glucosyl-(indol-3-yl)acetate + Non-Glucosylated-Glucose-Acceptors (EC 2.4.1)
   no enzyme is linked to this step in the database

Genes (10): Os05g0500900, Os07g0592600, Os07g0671500, Os11g0528700, Os07g0576500, Os06g0499500, Os01g0785400, Os01g0764800, Os05g0143800, Os07g0576100

The pathway described above is: indole-3-acetate inactivation VIII

Identifier: PWY-5784
Pathway class: Indole-3-acetate Inactivation
References: PMID 17628621, 15749753, 16664134, 11154354

Summary:
IAA (indole-3-acetic acid), one of the most common active forms of the phytohormone auxin, is often present in conjugated forms. Free IAA is involved in regulating many aspects of plant growth from embryogenesis to root and shoot development and reproduction. Meanwhile, conjugated forms of auxin play varied roles: some still have biological activity, others serve as inactive storage forms, and some appear to be permanently inactivated [PMID 15749753]. IAA-amino acid conjugates have been identified and studied in many species, including Arabidopsis thaliana [PMID 15749753], cucumber (Cucumis sativus) [PMID 16664134], Scots pine (Pinus sylvestris) [PMID 11154354], and rice Oryza sativa [PMID 17628621, 15849417], and IAA-O-glucosyl esters have been encountered in multiple plant species, including, Arabidopsis and maize (Zea mays) [PMID 15749753, 4835696]. But, there is now evidence concerning the biosynthesis of another conjugated form of IAA in rice that has a canonical O-linked amino acid adduct, and a less common N-linked glucose attached to the indole portion of IAA [PMID 17628621]. There is evidence for free IAA, IAA-aspartate, and IAA-glutamate in rice [PMID 17628621, 15849417]. The simple reactions to form these two amino acid conjugates have been studied in Arabidopsis (superpathway of indole-3-acetate conjugate biosynthesis) and most likely occur in a similar manner in rice. Now, radiotracer studies indicate that these IAA conjugates can be incorporated into IAA-Asp-N-glucose and IAA-Glu-N-glucose [PMID 17628621]. Although UDP-glucose often participates in glucosyltransferase reactions the identity of the sugar donor in this reaction remains unknown. High levels of free IAA-N-glucose are detected in rice seeds, but, this compound does not appear to be a precursor for the glucosylated IAA-amino acid conjugates [PMID 17628621]. In fact, it may actually be derived from these compounds through the action of an amide hydrolase. Alternatively, this compound may be produced by the N-glucosylation of IAA, a reaction that has been proposed to occur in Scots pine [PMID 11154354] seedlings. Although these experiements only use one species, the presence of IAA-N-linked hexoses and/or IAA-N-linked-hexose-amino acid conjugates in other species such as Arabidopsis, maize, Lotus japonicus, and Scots pine [PMID 11154354, 17628621], suggests that these forms of auxin might be found throughout the plant kingdom. Neither IAA-N-glucose nor its amino acid conjugates show auxin activity in root and shoot elongation assays in rice [PMID 17628621], and their biological role in auxin metabolism and auxin signaling needs to be clarified.
